# Carbon fixation in photosynthetic organisms - Christiangramia flava
KEGG pathway gfl00710
Organism: Christiangramia flava (Prokaryotes > Bacteria > Bacteroidota > Christiangramia)
Derived from the reference map by orthology, which does not show that the pathway is active here.
Class: Metabolism > Energy metabolism

## CAM (Crassulacean acid metabolism), dark (module M00168, complete in this genome)
Step 1: Phosphoenolpyruvate + CO2 => Oxaloacetate. Orthophosphate + Oxaloacetate <=> H2O + Phosphoenolpyruvate + CO2 (R00345, EC 4.1.1.31). Catalysed by phosphoenolpyruvate carboxylase: GRFL_3177.
Step 2: Oxaloacetate => (S)-Malate. (S)-Malate + NAD+ <=> Oxaloacetate + NADH + H+ (R00342, EC 1.1.1.37). Catalysed by malate dehydrogenase: GRFL_0715.

## Reductive pentose phosphate cycle (Calvin cycle) (module M00165, partly present)
Step 1: CO2 + D-Ribulose 1,5-bisphosphate => 3-Phospho-D-glycerate. Reaction R00024. No gene is listed for this step.
Step 2: 3-Phospho-D-glycerate => 3-Phospho-D-glyceroyl phosphate. ATP + 3-Phospho-D-glycerate <=> ADP + 3-Phospho-D-glyceroyl phosphate (R01512, EC 2.7.2.3). Catalysed by phosphoglycerate kinase: GRFL_1368.
Step 3: 3-Phospho-D-glyceroyl phosphate => D-Glyceraldehyde 3-phosphate. D-Glyceraldehyde 3-phosphate + Orthophosphate + NAD+ <=> 3-Phospho-D-glyceroyl phosphate + NADH + H+ (R01061, EC 1.2.1.12, 1.2.1.59). Catalysed by glyceraldehyde 3-phosphate dehydrogenase (phosphorylating): GRFL_0190, GRFL_0448, GRFL_0675; glyceraldehyde-3-phosphate dehydrogenase (NAD(P)+) (phosphorylating): GRFL_3040. Alternatively: D-Glyceraldehyde 3-phosphate + Orthophosphate + NADP+ <=> 3-Phospho-D-glyceroyl phosphate + NADPH + H+ (R01063, EC 1.2.1.59). Catalysed by glyceraldehyde-3-phosphate dehydrogenase (NAD(P)+) (phosphorylating): GRFL_3040.
Step 4: D-Glyceraldehyde 3-phosphate <=> Glycerone phosphate (R01015, EC 5.3.1.1). Catalysed by triosephosphate isomerase (TIM): GRFL_2244.
Step 5: D-Glyceraldehyde 3-phosphate + Glycerone phosphate => D-Fructose 1,6-bisphosphate. D-Fructose 1,6-bisphosphate <=> Glycerone phosphate + D-Glyceraldehyde 3-phosphate (R01068, EC 4.1.2.13). Catalysed by fructose-bisphosphate aldolase, class II: GRFL_2197; fructose-bisphosphate aldolase, class I: GRFL_2574, GRFL_3041.
Step 6: D-Fructose 1,6-bisphosphate => D-Fructose 6-phosphate. D-Fructose 1,6-bisphosphate + H2O <=> D-Fructose 6-phosphate + Orthophosphate (R00762, EC 3.1.3.11). Catalysed by fructose-1,6-bisphosphatase I: GRFL_1682, GRFL_2161.
Step 7: D-Fructose 6-phosphate + D-Glyceraldehyde 3-phosphate <=> D-Erythrose 4-phosphate + D-Xylulose 5-phosphate (R01067, EC 2.2.1.1). Catalysed by transketolase: GRFL_0471, GRFL_0472.
Step 8: D-Erythrose 4-phosphate + Glycerone phosphate => Sedoheptulose 1,7-bisphosphate. Sedoheptulose 1,7-bisphosphate <=> Glycerone phosphate + D-Erythrose 4-phosphate (R01829, EC 4.1.2.13). Catalysed by fructose-bisphosphate aldolase, class II: GRFL_2197; fructose-bisphosphate aldolase, class I: GRFL_2574, GRFL_3041.
Step 9: From the product of step 7: D-Erythrose 4-phosphate + D-Fructose 6-phosphate => Sedoheptulose 7-phosphate + D-Glyceraldehyde 3-phosphate. Sedoheptulose 7-phosphate + D-Glyceraldehyde 3-phosphate <=> D-Erythrose 4-phosphate + D-Fructose 6-phosphate (R08575, EC 2.2.1.2). Catalysed by transaldolase: GRFL_2270, GRFL_2553.
Step 10: From the product of step 8: Sedoheptulose 1,7-bisphosphate => Sedoheptulose 7-phosphate. Reaction R01845. No gene is listed for this step.
Step 11: Sedoheptulose 7-phosphate + D-Glyceraldehyde 3-phosphate <=> D-Ribose 5-phosphate + D-Xylulose 5-phosphate (R01641, EC 2.2.1.1). Catalysed by transketolase: GRFL_0471, GRFL_0472.
Step 12: D-Ribose 5-phosphate <=> D-Ribulose 5-phosphate (R01056, EC 5.3.1.6). Catalysed by ribose 5-phosphate isomerase B: GRFL_1387.
Step 13: From the product of step 11: D-Xylulose 5-phosphate => D-Ribulose 5-phosphate. D-Ribulose 5-phosphate <=> D-Xylulose 5-phosphate (R01529, EC 5.1.3.1). Catalysed by ribulose-phosphate 3-epimerase: GRFL_2191.
Step 14: D-Ribulose 5-phosphate => D-Ribulose 1,5-bisphosphate. Reaction R01523. No gene is listed for this step.

## Further reactions
- Oxaloacetate => Phosphoenolpyruvate. ATP + Oxaloacetate <=> ADP + Phosphoenolpyruvate + CO2 (R00341, EC 4.1.1.49). Catalysed by phosphoenolpyruvate carboxykinase (ATP): GRFL_1876.
- (S)-Malate <=> Pyruvate + CO2. (S)-Malate + NADP+ <=> Pyruvate + CO2 + NADPH + H+ (R00216, EC 1.1.1.40). Catalysed by malate dehydrogenase (oxaloacetate-decarboxylating)(NADP+): GRFL_1966.

## Modules complete in this genome
- CAM (Crassulacean acid metabolism), dark (M00168)
